One subsystem of AGORA2 Escherichia coli ERR2221113, a genome-scale metabolic model of Escherichia coli ERR2221113, version 2.01: 16 reactions and 9 genes.

1. 1-deoxy-D-xylulose 5-phosphate synthase, EC 4.1.3.37
   Glyceraldehyde 3-phosphate + proton + Pyruvate → Carbon dioxide + 1-deoxy-D-xylulose 5-phosphate  (cytosol)
   Genes: ERR2221113.contigs.RAST.CDS.1649

2. 1-deoxy-D-xylulose reductoisomerase, reversible, EC 1.1.1.267
   1-deoxy-D-xylulose 5-phosphate + proton + Nicotinamide adenine dinucleotide phosphate - reduced ⇌ 2-C-methyl-D-erythritol 4-phosphate + Nicotinamide adenine dinucleotide phosphate  (cytosol)
   Genes: ERR2221113.contigs.RAST.CDS.4823

3. 2-C-methyl-D-erythritol 4-phosphate cytidylyltransferase, EC 2.7.7.60
   2-C-methyl-D-erythritol 4-phosphate + CTP + proton → 4-(cytidine 5-diphospho)-2-C-methyl-D-erythritol + Diphosphate  (cytosol)
   Genes: ERR2221113.contigs.RAST.CDS.4697

4. 4-(cytidine 5-diphospho)-2-C-methyl-D-erythritol kinase, EC 2.7.1.148
   4-(cytidine 5-diphospho)-2-C-methyl-D-erythritol + ATP → 2-phospho-4-(cytidine 5-diphospho)-2-C-methyl-D-erythritol + ADP + proton  (cytosol)
   Genes: ERR2221113.contigs.RAST.CDS.852

5. 2-C-methyl-D-erythritol 2,4-cyclodiphosphate synthase, EC 4.6.1.12
   2-phospho-4-(cytidine 5-diphospho)-2-C-methyl-D-erythritol → 2-C-methyl-D-erythritol 2,4-cyclodiphosphate + CMP  (cytosol)
   Genes: ERR2221113.contigs.RAST.CDS.4698

6. 2C-methyl-D-erythritol 2,4 cyclodiphosphate dehydratase, EC 1.17.7.1
   2-C-methyl-D-erythritol 2,4-cyclodiphosphate + Nicotinamide adenine dinucleotide - reduced → 1-hydroxy-2-methyl-2-(E)-butenyl 4-diphosphate + Water + Nicotinamide adenine dinucleotide  (cytosol)
   Genes: ERR2221113.contigs.RAST.CDS.3319

7. 1-hydroxy-2-methyl-2-(E)-butenyl 4-diphosphate reductase (dmpp), EC 1.17.1.2
   1-hydroxy-2-methyl-2-(E)-butenyl 4-diphosphate + proton + Nicotinamide adenine dinucleotide - reduced → Dimethylallyl diphosphate + Water + Nicotinamide adenine dinucleotide  (cytosol)
   Genes: ERR2221113.contigs.RAST.CDS.615

8. 4-hydroxy-3-methylbut-2-enyl diphosphate reductase (NADP), reversible, EC 1.17.1.2
   1-hydroxy-2-methyl-2-(E)-butenyl 4-diphosphate + proton + Nicotinamide adenine dinucleotide phosphate - reduced ⇌ Dimethylallyl diphosphate + Water + Nicotinamide adenine dinucleotide phosphate  (cytosol)
   Genes: ERR2221113.contigs.RAST.CDS.615

9. 1-hydroxy-2-methyl-2-(E)-butenyl 4-diphosphate reductase (ipdp), EC 1.17.1.2
   1-hydroxy-2-methyl-2-(E)-butenyl 4-diphosphate + proton + Nicotinamide adenine dinucleotide - reduced → Water + Isopentenyl diphosphate + Nicotinamide adenine dinucleotide  (cytosol)
   Genes: ERR2221113.contigs.RAST.CDS.615

10. geranylgeranyltranstransferase, EC 2.5.1.81
   2-trans,6-trans,10-trans-geranylgeranyl diphosphate(3-) + Isopentenyl diphosphate → all-trans-Pentaprenyl diphosphate + Diphosphate  (cytosol)
   Genes: ERR2221113.contigs.RAST.CDS.2067

11. trans-pentaprenyltranstransferase, EC 2.5.1.90
   Isopentenyl diphosphate + all-trans-Pentaprenyl diphosphate → all-trans-Hexaprenyl diphosphate + Diphosphate  (cytosol)
   Genes: ERR2221113.contigs.RAST.CDS.2067

12. trans-hexaprenyltranstransferase, EC 2.5.1.30
   all-trans-Hexaprenyl diphosphate + Isopentenyl diphosphate → all-trans-Heptaprenyl diphosphate + Diphosphate  (cytosol)
   Genes: ERR2221113.contigs.RAST.CDS.2067

13. all-trans-Heptaprenyltransferase, EC 2.5.1.90
   all-trans-Heptaprenyl diphosphate + Isopentenyl diphosphate → all-trans-Octaprenyl diphosphate + Diphosphate  (cytosol)
   Genes: ERR2221113.contigs.RAST.CDS.2067

14. prenyl transferase, EC 2.5.1.30
   Farnesyl diphosphate + 4 Isopentenyl diphosphate → all-trans-Heptaprenyl diphosphate + 4 Diphosphate  (cytosol)

15. isopentenyl-diphosphateNAD(P)+ oxidoreductase, EC 1.17.1.2
   1-hydroxy-2-methyl-2-(E)-butenyl 4-diphosphate + proton + Nicotinamide adenine dinucleotide phosphate - reduced → Water + Isopentenyl diphosphate + Nicotinamide adenine dinucleotide phosphate  (cytosol)
   Genes: ERR2221113.contigs.RAST.CDS.615

16. solanesyl-diphosphate:4-hydroxybenzoate nonaprenyltransferase
   4-hydroxybenzoate + all-trans-Nonaprenyl diphosphate; solanesyl diphosphate ⇌ Nonaprenyl-4-hydroxybenzoate + Diphosphate  (cytosol)
   Genes: ERR2221113.contigs.RAST.CDS.3711

Subsystem: Terpenoid backbone biosynthesis